A KEGG organism pathway
Organism: Desulfobaculum bizertense (Prokaryotes > Bacteria > Thermodesulfobacteriota > Desulfobaculum)
Derived from the reference map by orthology, which does not show that the pathway is active here.

Reactions:
- Hydroxylamine => Nitrite. Hydroxylamine + H2O + 4 Ferricytochrome c <=> Nitrite + 4 Ferrocytochrome c + 5 H+ (R10164, EC 1.7.2.6). Catalysed by hydroxylamine dehydrogenase: LWC08_15290.
- Ammonia => L-Glutamine. ATP + L-Glutamate + Ammonia <=> ADP + Orthophosphate + L-Glutamine (R00253, EC 6.3.1.2). Catalysed by glutamine synthetase: LWC08_11905.
- L-Glutamate <=> Ammonia. L-Glutamate + NAD+ + H2O <=> 2-Oxoglutarate + Ammonia + NADH + H+ (R00243, EC 1.4.1.2). Catalysed by glutamate dehydrogenase: LWC08_00190.
- L-Glutamate <=> Ammonia. L-Glutamate + NADP+ + H2O <=> 2-Oxoglutarate + Ammonia + NADPH + H+ (R00248, EC 1.4.1.13). Catalysed by glutamate synthase (NADPH) large chain: LWC08_04850; glutamate synthase (NADPH) small chain: LWC08_02680, gltA (LWC08_07030), LWC08_08600.
- L-Glutamine => L-Glutamate. 2 L-Glutamate + NADP+ <=> L-Glutamine + 2-Oxoglutarate + NADPH + H+ (R00114, EC 1.4.1.13). Catalysed by glutamate synthase (NADPH) large chain: LWC08_04850; glutamate synthase (NADPH) small chain: LWC08_02680, gltA, LWC08_08600.
- Hydroxylamine => Ammonia. Ammonia + NAD+ + H2O <=> Hydroxylamine + NADH + H+ (R00143, EC 1.7.99.1). Catalysed by hydroxylamine reductase: hcp (LWC08_08790).
- 2-Nitropropane => Nitrite. Ethylnitronate + Oxygen + Reduced FMN <=> Acetaldehyde + Nitrite + FMN + H2O (R00025, EC 1.13.12.16). Catalysed by nitronate monooxygenase: LWC08_01060.

Name of this pathway: Nitrogen metabolism - Desulfobaculum bizertense
KEGG pathway pbiz00910
Class: Metabolism > Energy metabolism

The biological process of the nitrogen cycle is a complex interplay among different microorganisms catalyzing different reactions, where nitrogen is found in various oxidation states ranging from +5 in nitrate to -3 in ammonia. The core nitrogen cycle involves four reduction pathways and two oxidation pathways. Nitrogen fixation is the process of reducing atmospheric molecular nitrogen to ammonia, a biologically useful reduced form incorporated into amino acids and other vital compounds. The ability of fixing atmospheric nitrogen by the nitrogenase enzyme complex is present in restricted prokaryotes (diazotrophs). The other reduction pathways are assimilatory nitrate reduction and dissimilatory nitrate reduction both for conversion to ammonia, and denitrification. Denitrification is a respiration in which nitrate or nitrite is reduced as a terminal electron acceptor under low oxygen or anoxic conditions, producing gaseous nitrogen compounds (N2, NO and N2O) to the atmosphere. The two oxidation pathways are nitrification and anaerobic ammonium oxidation (anammox). Nitrification is the oxidation of ammonia (NH3) with oxygen into nitrite followed by the oxidation of nitrite into nitrate. The first step is performed by ammonia-oxidizing microorganisms (e.g., Nitrosomonas and Nitrosococcus) and the second step by nitrite-oxidizing microorganisms (e.g., Nitrobacter). Anammox is a biochemical process of oxidizing ammonium (NH4+) into dinitrogen gas (N2) using nitrite as an electron acceptor. It occurs in the anammoxosome, a membrane bound compartment inside the cytoplasm, of anammox bacteria (e.g., Planctomycetes).
